Organism: Sulfurovum NBC37-1, genome GCF_000010345.1 (Campylobacterota); 4 of 8 orthologous groups of one pathway present.

- PdxB, 4-phosphoerythronate dehydrogenase (COG1052; EC 1.1.1.290): SUN_RS00810 (WP_011979846.1, 315 aa)
- dxs, Deoxyxylulose-5-phosphate synthase (COG1154; EC 2.2.1.7): SUN_RS10655 (WP_012083817.1, 608 aa)
- pdxA, 4-hydroxy-L-threonine phosphate dehydrogenase PdxA (COG1995; EC 1.1.1.262): SUN_RS08720 (WP_012083448.1, 310 aa)
- pdxJ, Pyridoxine 5'-phosphate synthase PdxJ (COG0854; EC 2.6.99.2): SUN_RS08715 (WP_012083447.1, 258 aa)
Not found in this genome: pdxK (COG2240), pdxH (COG0259), SNZ1 (COG0214), SNZ2 (COG0311)

Pathway or system: Pyridoxal phosphate biosynthesis.
